A KEGG organism pathway
Organism: Rufibacter sp. DG15C (Prokaryotes > Bacteria > Bacteroidota > Rufibacter)
Projected from a reference pathway through KEGG orthologs, so not all of it need apply to this organism.

Reactions
* Chloroacetaldehyde => Chloroacetic acid. Chloroacetaldehyde + NAD+ + H2O <=> Chloroacetic acid + NADH + H+ (R05286, EC 1.2.1.3). Catalysed by aldehyde dehydrogenase (NAD+): TH61_08935.
* trans-3-Chloroallyl aldehyde => trans-3-Chloroacrylic acid. trans-3-Chloroallyl aldehyde + H2O <=> trans-3-Chloroacrylic acid + 2 H+ (R05237, EC 1.2.1.3). Catalysed by aldehyde dehydrogenase (NAD+): TH61_08935.
* cis-3-Chloroallyl aldehyde => cis-3-Chloroacrylic acid. cis-3-Chloroallyl aldehyde + H2O <=> cis-3-Chloroacrylic acid + 2 H+ (R05238, EC 1.2.1.3). Catalysed by aldehyde dehydrogenase (NAD+): TH61_08935.

The pathway described above: Chloroalkane and chloroalkene degradation - Rufibacter sp. DG15C
KEGG pathway rud00625
Class: Metabolism > Xenobiotics biodegradation and metabolism
